Heme O biosynthesis in Acidovorax temperans

Class: Porphyrin-containing compound metabolism. Proteins placed by automatic annotation (unreviewed entries).

Sub-pathway: heme O from protoheme
Step 1 of 1: heme o synthase (EC 2.5.1.141). Genes: ctaB (RP29_10305, A0A0D7KBV7)
  heme b + (2E,6E)-farnesyl diphosphate + H2O = Fe(II)-heme o + diphosphate [RHEA:28070]
